Fatty acid beta-oxidation in Mesorhizobium hawassense

Class: Lipid metabolism. Proteins placed by automatic annotation (unreviewed entries).

Member: 3-hydroxyacyl-CoA dehydrogenase (EC 1.1.1.35). Genes: DPM33_25110 (A0A330HG14), DPM33_25985 (A0A330HR94)
  a (3S)-3-hydroxyacyl-CoA + NAD(+) = a 3-oxoacyl-CoA + NADH + H(+) [RHEA:22432]
